MapMan bin: Protein modification > phosphorylation > TKL protein kinase superfamily > URK kinase families > protein kinase (URK-3)
Species: Cucumis sativus
Database: MapMan bin assignment (MapMan store resource 536)
Identifier: 18.4.1.29.3
Parent bin: Protein modification > phosphorylation > TKL protein kinase superfamily > URK kinase families

Genes assigned to this bin (1):
- csav3_6g008390
